Carbon fixation in photosynthetic organisms - Candidatus Thiothrix singaporensis
KEGG pathway this00710
Organism: Candidatus Thiothrix singaporensis (Prokaryotes > Bacteria > other Gammaproteobacteria > Thiothrix)
Projected from a reference pathway through KEGG orthologs, so not all of it need apply to this organism.
Class: Metabolism > Energy metabolism

## CAM (Crassulacean acid metabolism), light (module M00169, complete in this genome)
(1) (S)-Malate <=> Pyruvate + CO2. (S)-Malate + NADP+ <=> Pyruvate + CO2 + NADPH + H+ (R00216, EC 1.1.1.40). Catalysed by malate dehydrogenase (oxaloacetate-decarboxylating)(NADP+): HZT40_18855, HZT40_20210.
(2) Pyruvate => Phosphoenolpyruvate. ATP + Pyruvate + Orthophosphate <=> AMP + Phosphoenolpyruvate + Diphosphate (R00206, EC 2.7.9.1). Catalysed by pyruvate, orthophosphate dikinase: HZT40_05620.

## Reductive pentose phosphate cycle (Calvin cycle) (module M00165, partly present)
(1) CO2 + D-Ribulose 1,5-bisphosphate => 3-Phospho-D-glycerate. D-Ribulose 1,5-bisphosphate + CO2 + H2O <=> 2 3-Phospho-D-glycerate (R00024, EC 4.1.1.39). Catalysed by ribulose-bisphosphate carboxylase large chain: HZT40_06650; ribulose-bisphosphate carboxylase small chain: HZT40_07115.
(2) 3-Phospho-D-glycerate => 3-Phospho-D-glyceroyl phosphate. ATP + 3-Phospho-D-glycerate <=> ADP + 3-Phospho-D-glyceroyl phosphate (R01512, EC 2.7.2.3). Catalysed by phosphoglycerate kinase: HZT40_22210.
(3) 3-Phospho-D-glyceroyl phosphate => D-Glyceraldehyde 3-phosphate. D-Glyceraldehyde 3-phosphate + Orthophosphate + NAD+ <=> 3-Phospho-D-glyceroyl phosphate + NADH + H+ (R01061, EC 1.2.1.12). Catalysed by glyceraldehyde 3-phosphate dehydrogenase (phosphorylating): gap (HZT40_22215).
(4) D-Glyceraldehyde 3-phosphate <=> Glycerone phosphate (R01015, EC 5.3.1.1). Catalysed by triosephosphate isomerase (TIM): HZT40_16410.
(5) D-Glyceraldehyde 3-phosphate + Glycerone phosphate => D-Fructose 1,6-bisphosphate. D-Fructose 1,6-bisphosphate <=> Glycerone phosphate + D-Glyceraldehyde 3-phosphate (R01068, EC 4.1.2.13). Catalysed by fructose-bisphosphate aldolase, class II: HZT40_22200.
(6) D-Fructose 1,6-bisphosphate => D-Fructose 6-phosphate. Reaction R00762. No gene is listed for this step.
(7) D-Fructose 6-phosphate + D-Glyceraldehyde 3-phosphate <=> D-Erythrose 4-phosphate + D-Xylulose 5-phosphate (R01067, EC 2.2.1.1). Catalysed by transketolase: tkt (HZT40_22220).
(8) D-Erythrose 4-phosphate + Glycerone phosphate => Sedoheptulose 1,7-bisphosphate. Sedoheptulose 1,7-bisphosphate <=> Glycerone phosphate + D-Erythrose 4-phosphate (R01829, EC 4.1.2.13). Catalysed by fructose-bisphosphate aldolase, class II: HZT40_22200.
(9) From the product of step 7: D-Erythrose 4-phosphate + D-Fructose 6-phosphate => Sedoheptulose 7-phosphate + D-Glyceraldehyde 3-phosphate. Sedoheptulose 7-phosphate + D-Glyceraldehyde 3-phosphate <=> D-Erythrose 4-phosphate + D-Fructose 6-phosphate (R08575, EC 2.2.1.2). Catalysed by transaldolase: tal (HZT40_07000).
(10) From the product of step 8: Sedoheptulose 1,7-bisphosphate => Sedoheptulose 7-phosphate. Reaction R01845. No gene is listed for this step.
(11) Sedoheptulose 7-phosphate + D-Glyceraldehyde 3-phosphate <=> D-Ribose 5-phosphate + D-Xylulose 5-phosphate (R01641, EC 2.2.1.1). Catalysed by transketolase: tkt.
(12) D-Ribose 5-phosphate <=> D-Ribulose 5-phosphate (R01056, EC 5.3.1.6). Catalysed by ribose 5-phosphate isomerase A: rpiA (HZT40_00120).
(13) From the product of step 11: D-Xylulose 5-phosphate => D-Ribulose 5-phosphate. D-Ribulose 5-phosphate <=> D-Xylulose 5-phosphate (R01529, EC 5.1.3.1). Catalysed by ribulose-phosphate 3-epimerase: rpe (HZT40_04680).
(14) D-Ribulose 5-phosphate => D-Ribulose 1,5-bisphosphate. ATP + D-Ribulose 5-phosphate <=> ADP + D-Ribulose 1,5-bisphosphate (R01523, EC 2.7.1.19). Catalysed by phosphoribulokinase: HZT40_20060, HZT40_06885.

## C4-dicarboxylic acid cycle, phosphoenolpyruvate carboxykinase type (module M00170, partly present)
(1) Phosphoenolpyruvate => Oxaloacetate. Orthophosphate + Oxaloacetate <=> H2O + Phosphoenolpyruvate + CO2 (R00345, EC 4.1.1.31). Catalysed by phosphoenolpyruvate carboxylase: ppc (HZT40_13410).
(2) Oxaloacetate <=> L-Aspartate. Reaction R00355. No gene is listed for this step.
(3) L-Aspartate <=> Oxaloacetate. Reaction R00355. No gene is listed for this step.
(4) Oxaloacetate => Phosphoenolpyruvate. ATP + Oxaloacetate <=> ADP + Phosphoenolpyruvate + CO2 (R00341, EC 4.1.1.49). Catalysed by phosphoenolpyruvate carboxykinase (ATP): pckA (HZT40_07175).

## Modules complete in this genome
- CAM (Crassulacean acid metabolism), light (M00169)
